Organism: Neorickettsia sennetsu Miyayama, genome GCF_000013165.1 (Alphaproteobacteria); 2 of 13 orthologous groups of one pathway present.

- CoaD, Phosphopantetheine adenylyltransferase (COG0669; EC 2.7.7.3): NSE_RS03960 (WP_011452340.1, 161 aa)
- CoaE, Dephospho-CoA kinase (COG0237; EC 2.7.1.24): NSE_RS01280 (WP_011451705.1, 200 aa)
Not found in this genome: PanB (COG0413), PanE (COG1893), PanD (COG0853), GadA (COG0076), PanC (COG0414), aPPS (COG1701), CoaA (COG1072), PanK (COG5146), PoK (COG1829), CoaBC (COG0452), CAB4 (COG1019)

Pathway or system: Pantothenate/CoA biosynthesis.
